Pathway: Th17 cell differentiation - Neogale vison (American mink)
KEGG pathway nvs04659
Organism: Neogale vison (American mink) (Eukaryotes > Animals > Mammals > Carnivora)
Genes are placed on KEGG's reference pathway by orthology. The organism may not use every step.
Class: Organismal Systems > Immune system

## Interactions and regulation (reference wiring, genes placed by orthology)
- IL1B activates IL1R1/IL1RAP.
- IL1R1/IL1RAP indirectly activates MAPK12 group (MAPK12, MAPK11, MAPK13, MAPK14) and MTOR.
- MTOR indirectly induces expression of IRF4/122915371 [IRF4], RORC and RORA.
- MAPK12 group indirectly induces expression of IRF4/122915371 [IRF4], RORC and RORA.
- TGFB1 activates TGFBR1/TGFBR2.
- TGFBR1/TGFBR2 activates SMAD2/SMAD3/SMAD4.
- SMAD2/SMAD3/SMAD4 induces expression of RORC, RORA and IL23R/IL12RB1.
- IL21 activates the complex of JAK1/JAK3 + IL21R/IL2RG.
- IL6 activates the complex of JAK1/JAK2 + IL6R/IL6ST.
- IL23A activates the complex of JAK2 + TYK2 + IL23R/IL12RB1.
- IL21R/IL2RG activates STAT3.
- STAT3 induces expression of RORC, RORA, HIF1A, IL23R/IL12RB1, IL17A, IL17F, IL21 and IL22.
- IL6R/IL6ST activates STAT3.
- IL23R/IL12RB1 activates STAT3.
- CD4 binds LCK.
- LCK activates 122915688 [ZAP70].
- 122915688 [ZAP70] activates LAT.
- LAT activates PLCG1.
- LAT indirectly activates MAPK3/MAPK1, MAPK12 group and MAPK10/MAPK8/MAPK9.
- PLCG1 activates D-myo-Inositol 1,4,5-trisphosphate and Diacylglycerol.
- Diacylglycerol activates PRKCQ.
- MAPK12 group activates JUN by phosphorylation.
- MAPK3/MAPK1 activates FOS by phosphorylation.
- MAPK10/MAPK8/MAPK9 activates JUN by phosphorylation.
- Calcium cation activates PPP3CA group (PPP3CA, PPP3CC, PPP3CB, PPP3R2).
- PPP3CA group activates NFATC2/NFATC1/NFATC3 by dephosphorylation.
- NFATC2/NFATC1/NFATC3 induces expression of IL17A, IL17F, IL21 and IL22.
- The complex of HSP90AA1 group (HSP90AA1, HSP90AB1, 122900394 [HSP90A], 122912303 [HSP90A], 122918447 [HSP90A]) + AHR indirectly activates IL17A, IL17F, IL21 and IL22.
- The complex of RORC + RORA induces expression of IL17A, IL17F, IL21 and IL22.
- The complex of 122894561 [TRAV] + CD3E + CD3G + CD3D + CD247 binds 122915688 [ZAP70].
- CHUK/IKBKB/IKBKG phosphorylates NFKBIB/NFKBIA/NFKBIE.
- IL4 activates the complex of JAK1/JAK3 + IL4R/IL2RG.
- IL4R/IL2RG activates STAT6.
- STAT6 induces expression of GATA3.
- GATA3 represses expression of RORC.
- IL27/EBI3 activates the complex of JAK1/JAK2 + TYK2.
- IFNG activates the complex of JAK1/JAK2 + IFNGR1/IFNGR2.
- IFNGR1/IFNGR2 activates STAT1.
- STAT1 induces expression of TBX21.
- TBX21 inhibits RUNX1.
- RUNX1 induces expression of RORC.
- SMAD2/SMAD3/SMAD4 induces expression of FOXP3.
- IL2 activates the complex of JAK1/JAK3 + IL2RA/IL2RB/IL2RG.
- Retinoate indirectly activates the complex of RARA + RXRA/RXRB/RXRG.
- The complex of RARA + RXRA/RXRB/RXRG induces expression of FOXP3.
- IL2RA/IL2RB/IL2RG activates STAT5A/122906198 [STAT5B].
- STAT5A/122906198 [STAT5B] induces expression of FOXP3.
- FOXP3 binds RUNX1.
- FOXP3 inhibits RORC.
- RORC induces expression of IL17A, IL17F, IL21 and IL22.

## Genes
- PLCG1 (122916074): 1-phosphatidylinositol 4,5-bisphosphate phosphodiesterase gamma-1 isoform X1 [K01116; EC 3.1.4.11]
- NFKB1 (122889330): nuclear factor NF-kappa-B p105 subunit isoform X1 [K02580]
- NFKBIB (122911650): NF-kappa-B inhibitor beta isoform X1 [K02581]
- HSP90AA1 (122892921): heat shock protein HSP 90-alpha [K04079]
- 122900394: heat shock protein HSP 90-beta-like [K04079]
- HSP90AB1 (122908716): heat shock protein HSP 90-beta [K04079]
- 122912303: heat shock protein HSP 90-alpha-like [K04079]
- 122918447: heat shock protein HSP 90-alpha-like [K04079]
- PPP3CA (122889339): serine/threonine-protein phosphatase 2B catalytic subunit alpha isoform isoform X1 [K04348; EC 3.1.3.16]
- PPP3CC (122889778): serine/threonine-protein phosphatase 2B catalytic subunit gamma isoform isoform X1 [K04348; EC 3.1.3.16]
- PPP3CB (122900795): serine/threonine-protein phosphatase 2B catalytic subunit beta isoform isoform X1 [K04348; EC 3.1.3.16]
- MAPK3 (122895342): mitogen-activated protein kinase 3 [K04371; EC 2.7.11.24]
- MAPK1 (122903200): mitogen-activated protein kinase 1 [K04371; EC 2.7.11.24]
- FOS (122893478): proto-oncogene c-Fos [K04379]
- IL1R1 (122916395): interleukin-1 receptor type 1 [K04386]
- TGFBR2 (122909050): TGF-beta receptor type-2 isoform X1 [K04388; EC 2.7.11.30]
- MAPK10 (122889452): mitogen-activated protein kinase 10 isoform X1 [K04440; EC 2.7.11.24]
- MAPK8 (122900866): mitogen-activated protein kinase 8 isoform X1 [K04440; EC 2.7.11.24]
- MAPK9 (122915651): mitogen-activated protein kinase 9 isoform X1 [K04440; EC 2.7.11.24]
- MAPK12 (122891909): mitogen-activated protein kinase 12 isoform X1 [K04441; EC 2.7.11.24]
- MAPK11 (122891975): mitogen-activated protein kinase 11 [K04441; EC 2.7.11.24]
- MAPK13 (122910068): mitogen-activated protein kinase 13 isoform X1 [K04441; EC 2.7.11.24]
- MAPK14 (122910086): mitogen-activated protein kinase 14 isoform X1 [K04441; EC 2.7.11.24]
- NFATC1 (122902796): nuclear factor of activated T-cells, cytoplasmic 1 isoform X1 [K04446]
- JAK2 (122917753): tyrosine-protein kinase JAK2 [K04447; EC 2.7.10.2]
- JUN (122900023): transcription factor AP-1 [K04448]
- CHUK (122901015): inhibitor of nuclear factor kappa-B kinase subunit alpha isoform X1 [K04467; EC 2.7.11.10]
- SMAD2 (122902898): mothers against decapentaplegic homolog 2 isoform X1 [K04500]
- SMAD4 (122902875): mothers against decapentaplegic homolog 4 isoform X1 [K04501]
- IL1B (122915760): interleukin-1 beta [K04519]
- TGFBR1 (122917415): TGF-beta receptor type-1 isoform X1 [K04674; EC 2.7.11.30]
- IFNG (122891375): interferon gamma [K04687]
- STAT3 (122906196): signal transducer and activator of transcription 3 isoform X1 [K04692]
- IL1RAP (122908806): interleukin 1 receptor accessory protein [K04723]
- NFKBIA (122893621): NF-kappa-B inhibitor alpha [K04734]
- RELA (122913121): transcription factor p65 [K04735]
- IL6R (122918234): interleukin-6 receptor subunit alpha isoform X1 [K05055]
- IL6ST (122889456): interleukin 6 signal transducer [K05060]
- IL12RB1 (122910727): interleukin-12 receptor subunit beta-1 isoform X1 [K05063]
- IL23R (122898731): interleukin-23 receptor [K05065]
- IL2RA (122891223): interleukin-2 receptor subunit alpha [K05068]
- IL2RB (122891322): interleukin-2 receptor subunit beta isoform X1 [K05069]
- IL2RG (122896347): cytokine receptor common subunit gamma [K05070]
- IL4R (122895383): interleukin-4 receptor subunit alpha isoform X1 [K05071]
- IL21R (122895818): interleukin-21 receptor isoform X1 [K05075]
- IFNGR1 (122906241): interferon gamma receptor 1 [K05132]
- IFNGR2 (122908329): interferon gamma receptor 2 isoform X1 [K05133]
- IL6 (122904064): interleukin-6 [K05405]
- IL23A (122892295): interleukin-23 subunit alpha isoform X1 [K05426]
- IL2 (122890130): interleukin-2 [K05429]
- IL4 (122901601): interleukin-4 [K05430]
- IL21 (122890127): interleukin-21 [K05434]
- IL22 (122891967): interleukin-22 [K05445]
- IL17A (122899698): interleukin-17A [K05489]
- IL17F (122899705): interleukin-17F [K05494]
- LCK (122898640): tyrosine-protein kinase Lck [K05856; EC 2.7.10.2]
- NFKBIE (122908729): NF-kappa-B inhibitor epsilon [K05872]
- PPP3R2 (122917394): calcineurin subunit B type 2 [K06268]
- CD3D (122912335): T-cell surface glycoprotein CD3 delta chain [K06450]
- CD3E (122912333): T-cell surface glycoprotein CD3 epsilon chain [K06451]
- CD3G (122912334): T-cell surface glycoprotein CD3 gamma chain [K06452]
- CD247 (122917961): T-cell surface glycoprotein CD3 zeta chain [K06453]
- CD4 (122891290): T-cell surface glycoprotein CD4 isoform X1 [K06454]
- 122904655: MHC class II antigen [K06752]
- 122904716: MHC class II antigen [K06752]
- 122911007: MHC class II antigen [K06752]
- 122911034: MHC class II antigen [K06752]
- 122911086: MHC class II antigen [K06752]
- 122911149: MHC class II antigen [K06752]
- 122911160: MHC class II antigen [K06752]
- 122911197: MHC class II antigen [K06752]
- 122911212: MHC class II antigen [K06752]
- 122911237: MHC class II antigen [K06752]
- 122911244: MHC class II antigen [K06752]
- 122911252: MHC class II antigen [K06752]
- 122911259: MHC class II antigen [K06752]
- MTOR (122899446): serine/threonine-protein kinase mTOR [K07203; EC 2.7.11.1]
- IKBKB (122889856): inhibitor of nuclear factor kappa-B kinase subunit beta isoform X1 [K07209; EC 2.7.11.10]
- IKBKG (122897563): NF-kappa-B essential modulator isoform X1 [K07210]
- 122915688: tyrosine-protein kinase ZAP-70 [K07360; EC 2.7.10.2]
- LAT (122895504): linker for activation of T-cells family member 1 [K07362]
- HIF1A (122894188): hypoxia-inducible factor 1-alpha [K08268]
- RUNX1 (122908311): runt-related transcription factor 1 isoform X1 [K08367]
- RXRA (122917108): retinoic acid receptor RXR-alpha isoform X1 [K08524]
- RXRB (122910933): retinoic acid receptor RXR-beta isoform X1 [K08525]
- RXRG (122918089): retinoic acid receptor RXR-gamma isoform X1 [K08526]
- RARA (122906282): retinoic acid receptor alpha isoform X1 [K08527]
- RORA (122892976): nuclear receptor ROR-alpha [K08532]
- RORC (122900521): nuclear receptor ROR-gamma isoform X1 [K08534]
- AHR (122904876): aryl hydrocarbon receptor [K09093]
- IRF4 (122912255): interferon regulatory factor 4 isoform X1 [K09445]
- 122915371: interferon regulatory factor 4-like [K09445]
- FOXP3 (122897069): forkhead box protein P3 [K10163]
- TBX21 (122907735): T-box transcription factor TBX21 [K10166]
- 122894561: T cell receptor alpha chain V region [K10784]
- JAK1 (122900048): tyrosine-protein kinase JAK1 [K11217; EC 2.7.10.2]
- JAK3 (122909601): tyrosine-protein kinase JAK3 isoform X1 [K11218; EC 2.7.10.2]
- TYK2 (122909735): non-receptor tyrosine-protein kinase TYK2 [K11219; EC 2.7.10.2]
- STAT1 (122902129): signal transducer and activator of transcription 1-alpha/beta [K11220]
- STAT5A (122906197): signal transducer and activator of transcription 5A [K11223]
- 122906198: signal transducer and activator of transcription 5B isoform X1 [K11224]
- STAT6 (122891094): signal transducer and activator of transcription 6 isoform X1 [K11225]
- TGFB1 (122912064): transforming growth factor beta-1 proprotein isoform X1 [K13375]
- NFATC2 (122915966): nuclear factor of activated T-cells, cytoplasmic 2 [K17332]
- NFATC3 (122911312): nuclear factor of activated T-cells, cytoplasmic 3 isoform X1 [K17333]
- GATA3 (122890841): trans-acting T-cell-specific transcription factor GATA-3 isoform X1 [K17895]
- PRKCQ (122891110): protein kinase C theta type isoform X1 [K18052; EC 2.7.11.13]
- IL27 (122895340): interleukin 27 subunit alpha [K22629]
- SMAD3 (122894006): mothers against decapentaplegic homolog 3 isoform X1 [K23605]
- EBI3 (122909868): interleukin 27 subunit beta [K24476]
